Carbohydrate-active enzymes of one genome, by CAZy family (locus or protein name [GenBank protein]).
Glycoside Hydrolases (GH) in 70 proteins; GlycosylTransferases (GT) in 56 proteins; Polysaccharide Lyases (PL) in 1 proteins; Carbohydrate Esterases (CE) in 4 proteins; Carbohydrate-Binding Modules (CBM) in 8 proteins

GH1
  ABT375_17760 [XOU67561.1]
  ABT375_20370 [XOU69618.1]
GH2
  ABT375_20520 [XOU69645.1]
  ABT375_20375 (GalB) [XOU70308.1]
GH2+CBMnc
  ABT375_06100 [XOU68835.1]
GH3
  ABT375_06050 [XOU68825.1]
  ABT375_05280 [XOU68677.1]
  ABT375_17180 (NagZ) [XOU67456.1]
  ABT375_16985 (fragment) [XOU67418.1]
  ABT375_18865 [XOU70005.1]
  ABT375_15955 [XOU67229.1]
  ABT375_16980 [XOU67417.1]
  ABT375_05285 [XOU68678.1]
GH13
  ABT375_20230 [XOU70264.1]
  ABT375_20235 [XOU70265.1]
GH15
  ABT375_02850 [XOU69423.1]
GH18+CE4+GT2
  ABT375_21510 [XOU69829.1]
GH19
  ABT375_15170 [XOU67083.1]
GH23
  ABT375_09370 [XOU66018.1]
  ABT375_11475 [XOU66403.1]
  ABT375_14140 [XOU66888.1]
  ABT375_03575 [XOU68369.1]
GH25
  ABT375_00460 [XOU69599.1]
GH27
  ABT375_06335 [XOU68880.1]
GH27+CBM51
  ABT375_18675 [XOU69973.1]
GH28
  ABT375_20525 [XOU69646.1]
  ABT375_12340 [XOU66563.1]
GH31
  ABT375_20365 [XOU70289.1]
GH35
  ABT375_20305 [XOU70278.1]
  ABT375_12350 [XOU66565.1]
GH37
  ABT375_08985 (TreA) [XOU69480.1]
GH39
  ABT375_21430 [XOU69820.1]
GH43
  ABT375_15695 [XOU67179.1]
  ABT375_18695 [XOU69976.1]
  ABT375_15700 [XOU67180.1]
  ABT375_18870 [XOU70006.1]
  ABT375_12445 [XOU66582.1]
GH43+CBM91
  ABT375_18690 [XOU70290.1]
  ABT375_18685 [XOU69975.1]
  ABT375_18705 [XOU69978.1]
GH51
  ABT375_15705 [XOU67181.1]
GH53
  ABT375_12440 [XOU66581.1]
GH55
  ABT375_18855 [XOU70003.1]
  ABT375_18845 [XOU70001.1]
GH67
  ABT375_05290 [XOU68679.1]
GH68
  ABT375_05830 [XOU68782.1]
GH78
  ABT375_20515 [XOU69644.1]
  ABT375_06035 [XOU68822.1]
GH92
  ABT375_06345 [XOU68882.1]
GH95
  ABT375_18680 [XOU69974.1]
GH97
  ABT375_20240 [XOU70266.1]
GH102
  ABT375_08930 [XOU69373.1]
GH103
  ABT375_04010 [XOU68450.1]
GH105
  ABT375_12355 [XOU66566.1]
GH106
  ABT375_17780 [XOU67565.1]
  ABT375_06045 (fragment) [XOU68824.1]
GH108
  ABT375_02130 [XOU68110.1]
  ABT375_10300 [XOU66189.1]
GH141
  ABT375_20505 [XOU69642.1]
  ABT375_18730 [XOU69980.1]
GH142
  ABT375_15685 [XOU67177.1]
GH146
  ABT375_18670 [XOU69972.1]
GH159
  ABT375_12365 [XOU66568.1]
GH176
  ABT375_01340 [XOU67967.1]
GH186
  ABT375_09350 [XOU66015.1]
GHnc
  ABT375_01445 [XOU67986.1]
  ABT375_20425 [XOU69628.1]
  ABT375_22545 [XOU70337.1]
GT2
  ABT375_16590 [XOU67346.1]
  ABT375_20390 [XOU69621.1]
  ABT375_00335 [XOU67778.1]
  ABT375_00340 [XOU67779.1]
  ABT375_00300 [XOU67772.1]
  ABT375_00825 [XOU67866.1]
  ABT375_20440 (fragment) [XOU70309.1]
  ABT375_09355 (MdoH) [XOU69485.1]
  ABT375_08795 [XOU69346.1]
  ABT375_00800 [XOU67861.1]
  ABT375_03175 [XOU69429.1]
GT2+GT4
  ABT375_08350 [XOU69261.1]
GT2+GTnc
  ABT375_16660 [XOU67358.1]
GT4
  ABT375_02955 [XOU68259.1]
  ABT375_07355 [XOU69079.1]
  ABT375_14585 [XOU66970.1]
  ABT375_01345 [XOU67968.1]
  ABT375_07400 [XOU69088.1]
  ABT375_20465 [XOU69635.1]
  ABT375_07700 [XOU69142.1]
  ABT375_20395 [XOU69622.1]
  ABT375_00830 [XOU67867.1]
  ABT375_16015 [XOU67241.1]
  ABT375_14815 [XOU67014.1]
  ABT375_07715 [XOU69145.1]
  ABT375_20460 [XOU69634.1]
  ABT375_08265 [XOU69246.1]
  ABT375_00535 [XOU67817.1]
  ABT375_05505 [XOU68719.1]
  ABT375_16540 [XOU67336.1]
  ABT375_00280 [XOU67768.1]
  ABT375_16670 [XOU67360.1]
  ABT375_09710 [XOU66080.1]
  ABT375_08355 [XOU69262.1]
GT4+GT4
  ABT375_16600 [XOU67348.1]
GT5
  ABT375_01855 (GlgA) [XOU68060.1]
GT14
  ABT375_00485 [XOU67807.1]
GT20
  ABT375_02845 (OtsA) [XOU68241.1]
GT28
  ABT375_17280 (MurG) [XOU67474.1]
GT35
  ABT375_01840 [XOU68057.1]
GT51
  ABT375_14690 [XOU66989.1]
  ABT375_03195 (MtgA) [XOU68300.1]
  ABT375_13140 [XOU66712.1]
  ABT375_18015 [XOU67607.1]
GT107
  ABT375_16545 [XOU67337.1]
GT119
  ABT375_17275 [XOU67473.1]
  ABT375_03270 (RodA) [XOU68313.1]
GT121
  ABT375_14575 [XOU66968.1]
  ABT375_20410 [XOU69625.1]
GTnc
  ABT375_17810 [XOU69584.1]
  ABT375_08340 [XOU69259.1]
  ABT375_02560 [XOU69421.1]
  ABT375_03135 [XOU68290.1]
PL22
  ABT375_07895 [XOU69179.1]
CE1
  ABT375_00935 [XOU67888.1]
CE12
  ABT375_12335 [XOU66562.1]
CE20
  ABT375_18905 [XOU70012.1]
CBM48+GH13
  ABT375_01860 (GlgX) [XOU68061.1]
  ABT375_01845 (GlgB) [XOU68058.1]
CBM50+CBM50
  ABT375_05415 [XOU68702.1]

The entry described above is Sphingomonas sp. VDB2.